# D-Amino acid metabolism - Lupinus angustifolius (narrow-leaved blue lupine)
KEGG pathway lang00470
Organism: Lupinus angustifolius (narrow-leaved blue lupine) (Eukaryotes > Plants > Eudicots > Pea family)
Derived from the reference map by orthology, which does not show that the pathway is active here.
Class: Metabolism > Metabolism of other amino acids

Reactions:
L-Serine <=> D-Serine (R00589, EC 5.1.1.18). Catalysed by serine racemase: 109332166.
D-Cysteine => Pyruvate. D-Cysteine + H2O <=> Hydrogen sulfide + Ammonia + Pyruvate (R01874, EC 4.4.1.15). Catalysed by D-cysteine desulfhydrase: 109331821, 109326108.
LL-2,6-Diaminoheptanedioate <=> meso-2,6-Diaminoheptanedioate (R02735, EC 5.1.1.7). Catalysed by diaminopimelate epimerase: 109348414.
meso-2,6-Diaminoheptanedioate => L-Lysine. meso-2,6-Diaminoheptanedioate <=> L-Lysine + CO2 (R00451, EC 4.1.1.20). Catalysed by diaminopimelate decarboxylase: 109338484, 109334560.
